Organism: Candidatus Methanoplasma termitum. Proteins placed by automatic annotation (unreviewed entries).

Member: [methylamine--corrinoid protein] Co-methyltransferase (EC 2.1.1.248). Genes: mtmB13 (Mpt1_c05760, A0A0A7LBD0), mtmB11 (Mpt1_c05730, A0A0A7LDR1)
  Co(I)-[methylamine-specific corrinoid protein] + methylamine + H(+) = methyl-Co(III)-[methylamine-specific corrinoid protein] + NH4(+) [RHEA:26059]

Pathway: methanogenesis from methylamine (one-carbon metabolism) in Candidatus Methanoplasma termitum.
